Histidine metabolism in Clostridium senegalense JC122
Subsystem of AGORA2 Clostridium senegalense JC122, a genome-scale metabolic model of Clostridium senegalense JC122, version 2.01. It holds 7 reactions and 7 genes.

1. Histidase, EC 4.3.1.3
   L-histidine -> Ammonium + Urocanate  (cytosol)
   Genes: CSGHG_RS04365

2. Urocanase, EC 4.2.1.49
   H2O + Urocanate -> 4-Imidazolone-5-propanoate  (cytosol)
   Genes: CSGHG_RS06950

3. Imidazolonepropionase, EC 3.5.2.7
   4-Imidazolone-5-propanoate + H2O -> N-Formimidoyl-L-glutamate + H+  (cytosol)
   Genes: CSGHG_RS04355

4. histidinol-phosphatase, EC 3.1.3.15
   H2O + L-Histidinol phosphate -> L-Histidinol + phosphate  (cytosol)
   Genes: CSGHG_RS07815

5. Histidinol-phosphate aminotransferase (EC 2.6.1.9)
   2-Oxoglutarate + L-Histidinol phosphate <-> L-glutamate + 3-(Imidazol-4-yl)-2-oxopropyl phosphate  (cytosol)
   Genes: CSGHG_RS10160 and CSGHG_RS10160

6. Imidazole Acetaldeyde Dehydrogenase, EC 1.2.1.3
   H2O + imidazole-4-acetaldehyde + NAD+ -> 2 H+ + imidazol-4-ylacetate + NADH  (cytosol)
   Genes: CSGHG_RS16460

7. iad[c] amidohydrolase, EC 3.5.1.4
   H2O + Indole-3-acetamide -> indole-3-acetate + Ammonium  (cytosol)
   Genes: CSGHG_RS10350

Genes: CSGHG_RS04365, CSGHG_RS07815, CSGHG_RS10160, CSGHG_RS16460, CSGHG_RS10350, CSGHG_RS04355, CSGHG_RS06950